EMBL GEMs Phycicoccus cremeus CGMCC 1 6963: Tyrosine, Tryptophan, and Phenylalanine Metabolism
Organism: Phycicoccus cremeus CGMCC 1 6963
20 reactions and 19 genes.
The model file names no subsystems; reactions are grouped by the subsystem or pathway that their identifiers have in BiGG, VMH, KEGG or MetaCyc, so a group may be only a fragment of its pathway.

1. 3-deoxy-D-arabino-heptulosonate 7-phosphate synthetase, EC 2.5.1.54
   D-Erythrose 4-phosphate + H2O + Phosphoenolpyruvate -> 2-Dehydro-3-deoxy-D-arabino-heptonate 7-phosphate + Phosphate  (cytosol)
   Genes: WP_091756717.1

2. 3-dehydroquinate synthase, EC 4.2.3.4
   2-Dehydro-3-deoxy-D-arabino-heptonate 7-phosphate -> 3-Dehydroquinate + Phosphate  (cytosol)
   Genes: WP_091760834.1

3. 3-dehydroquinate dehydratase, irreversible, EC 4.2.1.10
   3-Dehydroquinate -> 3-Dehydroshikimate + H2O  (cytosol)
   Genes: WP_091763200.1

4. Shikimate dehydrogenase, EC 1.1.1.282
   3-Dehydroshikimate + H+ + NADPH <-> NADP+ + Shikimate  (cytosol)
   Genes: WP_091760985.1

5. Shikimate kinase, EC 2.7.1.71
   ATP + Shikimate -> ADP + H+ + Shikimate 5-phosphate  (cytosol)
   Genes: WP_091760837.1

6. 3-phosphoshikimate 1-carboxyvinyltransferase, EC 2.5.1.19
   Phosphoenolpyruvate + Shikimate 5-phosphate <-> 5-O-(1-Carboxyvinyl)-3-phosphoshikimate + Phosphate  (cytosol)
   Genes: WP_091755900.1

7. Chorismate synthase, EC 4.2.3.5
   5-O-(1-Carboxyvinyl)-3-phosphoshikimate -> Chorismate + Phosphate  (cytosol)
   Genes: WP_091760842.1

8. Anthranilate synthase, EC 4.1.3.27
   Chorismate + L-Glutamine -> Anthranilate + L-Glutamate + H+ + Pyruvate  (cytosol)
   Genes: WP_091757435.1 or WP_091760663.1

9. Anthranilate phosphoribosyltransferase, EC 2.4.2.18
   Anthranilate + 5-Phospho-alpha-D-ribose 1-diphosphate -> Diphosphate + N-(5-Phospho-D-ribosyl)anthranilate  (cytosol)
   Genes: WP_091756679.1 or WP_091757435.1

10. Phosphoribosylanthranilate isomerase (irreversible), EC 5.3.1.24
   N-(5-Phospho-D-ribosyl)anthranilate -> 1-(2-Carboxyphenylamino)-1-deoxy-D-ribulose 5-phosphate  (cytosol)
   Genes: WP_091763080.1

11. Indole-3-glycerol-phosphate synthase, EC 4.1.1.48
   1-(2-Carboxyphenylamino)-1-deoxy-D-ribulose 5-phosphate + H+ -> C'-(3-Indolyl)-glycerol 3-phosphate + CO2 + H2O  (cytosol)
   Genes: WP_091760651.1

12. Tryptophan synthase (indoleglycerol phosphate), EC 4.2.1.20
   C'-(3-Indolyl)-glycerol 3-phosphate + L-Serine -> Glyceraldehyde 3-phosphate + H2O + L-Tryptophan  (cytosol)
   Genes: WP_091760645.1 and WP_091760648.1

13. Tryptophanase (L-tryptophan), EC 4.1.99.1
   H2O + L-Tryptophan <-> Indole + Ammonium + Pyruvate  (cytosol)
   Genes: WP_091762478.1

14. Tryptophan synthase (indole), EC 4.2.1.20
   Indole + L-Serine -> H2O + L-Tryptophan  (cytosol)
   Genes: WP_091760645.1 and WP_091760648.1

15. Tryptophan synthase (indoleglycerol phosphate), EC 4.2.1.20
   C'-(3-Indolyl)-glycerol 3-phosphate -> Glyceraldehyde 3-phosphate + Indole  (cytosol)
   Genes: WP_091760645.1 and WP_091760648.1

16. Phenylalanine transaminase, EC 2.6.1.9
   2-Oxoglutarate + L-Phenylalanine <-> L-Glutamate + Phenylpyruvate  (cytosol)
   Genes: WP_091758140.1

17. Tyrosine transaminase, EC 2.6.1.1, 2.6.1.5, 2.6.1.57
   2-Oxoglutarate + L-Tyrosine <-> 3-(4-Hydroxyphenyl)pyruvate + L-Glutamate  (cytosol)
   Genes: WP_091758140.1

18. Chorismate mutase, EC 5.4.99.5
   Chorismate -> Prephenate  (cytosol)
   Genes: WP_091755620.1

19. Prephenate dehydrogenase, EC 1.3.1.12
   NAD+ + Prephenate -> 3-(4-Hydroxyphenyl)pyruvate + CO2 + NADH  (cytosol)
   Genes: WP_091755620.1 or WP_091757245.1

20. Prephenate dehydratase, EC 4.2.1.91
   H+ + Prephenate -> CO2 + H2O + Phenylpyruvate  (cytosol)
   Genes: WP_091762604.1